# Biotin metabolism - Rhodoferax sp. WC2427
KEGG pathway rhof00780
Organism: Rhodoferax sp. WC2427 (Prokaryotes > Bacteria > Betaproteobacteria > Rhodoferax)
Genes are placed on KEGG's reference pathway by orthology. The organism may not use every step.
Class: Metabolism > Metabolism of cofactors and vitamins

Biotin biosynthesis, pimeloyl-ACP/CoA => biotin (module M00123, complete in this genome):
(1) Pimeloyl-[acyl-carrier protein] => 8-Amino-7-oxononanoate. Pimeloyl-[acyl-carrier protein] + L-Alanine <=> 8-Amino-7-oxononanoate + Acyl-carrier protein + CO2 (R10124, EC 2.3.1.47). Catalysed by 8-amino-7-oxononanoate synthase: bioF (AB3G31_01840).
(2) New starting compound: Pimeloyl-CoA => 8-Amino-7-oxononanoate. Pimeloyl-CoA + L-Alanine <=> 8-Amino-7-oxononanoate + CoA + CO2 (R03210, EC 2.3.1.47). Catalysed by 8-amino-7-oxononanoate synthase: bioF.
(3) 8-Amino-7-oxononanoate => 7,8-Diaminononanoate. S-Adenosyl-L-methionine + 8-Amino-7-oxononanoate <=> S-Adenosyl-4-methylthio-2-oxobutanoate + 7,8-Diaminononanoate (R03231, EC 2.6.1.62). Catalysed by adenosylmethionine---8-amino-7-oxononanoate aminotransferase: bioA (AB3G31_01845).
(4) 7,8-Diaminononanoate => Dethiobiotin. ATP + 7,8-Diaminononanoate + CO2 <=> ADP + Orthophosphate + Dethiobiotin (R03182, EC 6.3.3.3). Catalysed by dethiobiotin synthetase: bioD (AB3G31_01835).
(5) Dethiobiotin => Biotin. Dethiobiotin + Sulfur donor + 2 S-Adenosyl-L-methionine + 2 e- + 2 H+ <=> Biotin + 2 L-Methionine + 2 5'-Deoxyadenosine (R01078, EC 2.8.1.6). Catalysed by biotin synthase: bioB (AB3G31_13755).

Pimeloyl-ACP biosynthesis, BioC-BioH pathway, malonyl-ACP => pimeloyl-ACP (module M00572, partly present):
(1) Malonyl-[acyl-carrier protein] => Malonyl-[acp] methyl ester. S-Adenosyl-L-methionine + Malonyl-[acyl-carrier protein] <=> S-Adenosyl-L-homocysteine + Malonyl-[acp] methyl ester (R09543, EC 2.1.1.197). Catalysed by malonyl-CoA O-methyltransferase: AB3G31_18020.
(2) Malonyl-[acp] methyl ester => 3-Ketoglutaryl-[acp] methyl ester. Malonyl-[acp] methyl ester + Malonyl-[acyl-carrier protein] <=> 3-Ketoglutaryl-[acp] methyl ester + CO2 + Acyl-carrier protein (R10115, EC 2.3.1.179, 2.3.1.41). Catalysed by 3-oxoacyl-[acyl-carrier-protein] synthase I: AB3G31_19730; 3-oxoacyl-[acyl-carrier-protein] synthase II: fabF (AB3G31_04455).
(3) 3-Ketoglutaryl-[acp] methyl ester => 3-Hydroxyglutaryl-[acp] methyl ester. 3-Ketoglutaryl-[acp] methyl ester + NADPH + H+ <=> 3-Hydroxyglutaryl-[acp] methyl ester + NADP+ (R10116, EC 1.1.1.100). Catalysed by 3-oxoacyl-[acyl-carrier protein] reductase: AB3G31_03815, fabG (AB3G31_04445), AB3G31_07585, AB3G31_10740, fabG (AB3G31_19715).
(4) 3-Hydroxyglutaryl-[acp] methyl ester => Enoylglutaryl-[acp] methyl ester. 3-Hydroxyglutaryl-[acp] methyl ester <=> Enoylglutaryl-[acp] methyl ester + H2O (R10117, EC 4.2.1.59). Catalysed by 3-hydroxyacyl-[acyl-carrier-protein] dehydratase: fabZ (AB3G31_05200).
(5) Enoylglutaryl-[acp] methyl ester => Glutaryl-[acp] methyl ester. Enoylglutaryl-[acp] methyl ester + NADPH + H+ <=> Glutaryl-[acp] methyl ester + NADP+ (R10118, EC 1.3.1.10). Catalysed by enoyl-[acyl-carrier protein] reductase I: fabI (AB3G31_11520).
(6) Glutaryl-[acp] methyl ester => 3-Ketopimeloyl-[acp] methyl ester. Glutaryl-[acp] methyl ester + Malonyl-[acyl-carrier protein] <=> 3-Ketopimeloyl-[acp] methyl ester + CO2 + Acyl-carrier protein (R10119, EC 2.3.1.179, 2.3.1.41). Catalysed by 3-oxoacyl-[acyl-carrier-protein] synthase I: AB3G31_19730; 3-oxoacyl-[acyl-carrier-protein] synthase II: fabF.
(7) 3-Ketopimeloyl-[acp] methyl ester => 3-Hydroxypimeloyl-[acp] methyl ester. 3-Ketopimeloyl-[acp] methyl ester + NADPH + H+ <=> 3-Hydroxypimeloyl-[acp] methyl ester + NADP+ (R10120, EC 1.1.1.100). Catalysed by 3-oxoacyl-[acyl-carrier protein] reductase: AB3G31_03815, fabG, AB3G31_07585, AB3G31_10740.
(8) 3-Hydroxypimeloyl-[acp] methyl ester => Enoylpimeloyl-[acp] methyl ester. 3-Hydroxypimeloyl-[acp] methyl ester <=> Enoylpimeloyl-[acp] methyl ester + H2O (R10121, EC 4.2.1.59). Catalysed by 3-hydroxyacyl-[acyl-carrier-protein] dehydratase: fabZ.
(9) Enoylpimeloyl-[acp] methyl ester => Pimeloyl-[acyl-carrier protein] methyl ester. Enoylpimeloyl-[acp] methyl ester + NADPH + H+ <=> Pimeloyl-[acyl-carrier protein] methyl ester + NADP+ (R10122, EC 1.3.1.10). Catalysed by enoyl-[acyl-carrier protein] reductase I: fabI.
(10) Pimeloyl-[acyl-carrier protein] methyl ester => Pimeloyl-[acyl-carrier protein]. Reaction R09725. No gene is listed for this step.

Further reactions:
* 8-Amino-7-(carboxyamino)nonanoate => Dethiobiotin. 8-Amino-7-(carboxyamino)nonanoate + ATP <=> Dethiobiotin + ADP + Orthophosphate (R12934, EC 6.3.3.3). Catalysed by dethiobiotin synthetase: bioD.
* Biotin => Biotinyl-5'-AMP. ATP + Biotin <=> Diphosphate + Biotinyl-5'-AMP (R01074, EC 6.3.4.15). Catalysed by BirA family transcriptional regulator, biotin operon repressor / biotin---[acetyl-CoA-carboxylase] ligase: AB3G31_00095.
* Biotinyl-5'-AMP => Holo-[carboxylase]. Biotinyl-5'-AMP + Apo-[carboxylase] <=> AMP + Holo-[carboxylase] (R05145, EC 6.3.4.15). Catalysed by BirA family transcriptional regulator, biotin operon repressor / biotin---[acetyl-CoA-carboxylase] ligase: AB3G31_00095.

Modules complete in this genome:
* Biotin biosynthesis, pimeloyl-ACP/CoA => biotin (M00123)
